Organism: Lactuca sativa
Source: MapMan bin assignment (PLAZA 5.0)

Genes assigned to this bin (1):
- Lsat_1_v5_gn_9_55980

MapMan bin: Cell cycle organisation > mitosis and meiosis > meiotic recombination > meiotic crossover > class I interference-sensitive crossover pathway > SHOC1-PTD heterodimer > endonuclease component SHOC1/ZIP2
Identifier: 13.3.5.5.1.4.2
Parent bin: Cell cycle organisation > mitosis and meiosis > meiotic recombination > meiotic crossover > class I interference-sensitive crossover pathway > SHOC1-PTD heterodimer
